XMP biosynthesis via de novo pathway in Mycena chlorophos

Class: Purine metabolism. Proteins placed by automatic annotation (unreviewed entries).

Sub-pathway: XMP from IMP
Step 1 of 1: IMP dehydrogenase (EC 1.1.1.205). Genes: HMN09_00596600 (A0A8H6WFI0)
  IMP + NAD(+) + H2O = XMP + NADH + H(+) [RHEA:11708]
